A KEGG organism pathway
Organism: Svornostia abyssi (Prokaryotes > Bacteria > Actinomycetota > Svornostia)
The steps and any description are KEGG's general ones. This genome's genes are matched to them by orthology.

[Genes]
- rrf (LRS13_16610): 5S ribosomal RNA [K01985]
- rpsA (LRS13_19270): 30S ribosomal protein S1 [K02945]
- rpsB (LRS13_16745): 30S ribosomal protein S2 [K02967]
- rpsD (LRS13_18470): 30S ribosomal protein S4 [K02986]
- rpsD (LRS13_23855): 30S ribosomal protein S4 [K02986]
- rpsF (LRS13_03565): 30S ribosomal protein S6 [K02990]
- rpsG (LRS13_24020): 30S ribosomal protein S7 [K02992]
- rpsH (LRS13_23920): 30S ribosomal protein S8 [K02994]
- rpsI (LRS13_21150): 30S ribosomal protein S9 [K02996]
- rpsK (LRS13_23860): 30S ribosomal protein S11 [K02948]
- rpsL (LRS13_24025): 30S ribosomal protein S12 [K02950]
- rpsM (LRS13_23865): 30S ribosomal protein S13 [K02952]
- LRS13_23925: type Z 30S ribosomal protein S14 [K02954]
- rpsO (LRS13_17530): 30S ribosomal protein S15 [K02956]
- rpsQ (LRS13_23945): 30S ribosomal protein S17 [K02961]
- rpsR (LRS13_03580): 30S ribosomal protein S18 [K02963]
- rpsS (LRS13_23970): 30S ribosomal protein S19 [K02965]
- rpsT (LRS13_20065): 30S ribosomal protein S20 [K02968]
- rplA (LRS13_24120): 50S ribosomal protein L1 [K02863]
- rplB (LRS13_23975): 50S ribosomal protein L2 [K02886]
- rplC (LRS13_23990): 50S ribosomal protein L3 [K02906]
- rplD (LRS13_23985): 50S ribosomal protein L4 [K02926]
- rplE (LRS13_23930): 50S ribosomal protein L5 [K02931]
- rplF (LRS13_23915): 50S ribosomal protein L6 [K02933]
- rplI (LRS13_03590): 50S ribosomal protein L9 [K02939]
- rplJ (LRS13_24115): 50S ribosomal protein L10 [K02864]
- rplK (LRS13_24125): 50S ribosomal protein L11 [K02867]
- rplL (LRS13_24110): 50S ribosomal protein L7/L12 [K02935]
- rplM (LRS13_21155): 50S ribosomal protein L13 [K02871]
- rplN (LRS13_23940): 50S ribosomal protein L14 [K02874]
- rplO (LRS13_23895): 50S ribosomal protein L15 [K02876]
- rplP (LRS13_23955): 50S ribosomal protein L16 [K02878]
- rplQ (LRS13_23845): 50S ribosomal protein L17 [K02879]
- rplR (LRS13_23910): 50S ribosomal protein L18 [K02881]
- rplT (LRS13_16130): 50S ribosomal protein L20 [K02887]
- rplU (LRS13_20200): 50S ribosomal protein L21 [K02888]
- rplV (LRS13_23965): 50S ribosomal protein L22 [K02890]
- rplW (LRS13_23980): 50S ribosomal protein L23 [K02892]
- rplX (LRS13_23935): 50S ribosomal protein L24 [K02895]
- LRS13_10115: 50S ribosomal protein L25 [K02897]
- rpmA (LRS13_20195): 50S ribosomal protein L27 [K02899]
- rpmB (LRS13_15445): 50S ribosomal protein L28 [K02902]
- rpmC (LRS13_23950): 50S ribosomal protein L29 [K02904]
- rpmD (LRS13_23900): 50S ribosomal protein L30 [K02907]
- rpmE (LRS13_11820): 50S ribosomal protein L31 [K02909]
- rpmF (LRS13_15535): 50S ribosomal protein L32 [K02911]
- rpmH (LRS13_03890): 50S ribosomal protein L34 [K02914]
- rpmI (LRS13_16125): 50S ribosomal protein L35 [K02916]
- rpmJ (LRS13_23870): 50S ribosomal protein L36 [K02919]

The pathway described above: Ribosome - Svornostia abyssi
KEGG pathway pbaj03010
Class: Genetic Information Processing > Translation
